A KEGG organism pathway
Organism: Celeribacter baekdonensis (Prokaryotes > Bacteria > Alphaproteobacteria > Celeribacter)
Genes are placed on KEGG's reference pathway by orthology. The organism may not use every step.
Only part of this genome's gene assignments is listed here.

Interactions and regulation (reference wiring, genes placed by orthology):
  Key: -> activation, -| inhibition, => induced expression, =| repressed expression, --- binding, -+- dissociation, ..> indirect effect, -/- lost interaction, ... state change.
  beta-Lactam antibiotics -> DA792_06175 [oppF] (indirect effect)

Genes:
  DA792_06175: microcin ABC transporter ATP-binding protein [K10823]

The pathway described above: beta-Lactam resistance - Celeribacter baekdonensis
KEGG pathway cbak01501
Class: Human Diseases > Drug resistance: antimicrobial
